FAD biosynthesis in Moorena producens 3L

Class: Cofactor biosynthesis. Proteins placed by automatic annotation (unreviewed entries).

Sub-pathway: FAD from FMN
Step 1 of 1: FAD synthase (EC 2.7.7.2). Genes: LYNGBM3L_73550 (F4Y3X2)
  FMN + ATP + H(+) = FAD + diphosphate [RHEA:17237]
